L-proline biosynthesis in Chryseomicrobium excrementi

Class: Amino-acid biosynthesis. Proteins placed by automatic annotation (unreviewed entries).

Sub-pathway: L-glutamate 5-semialdehyde from L-ornithine
Step 1 of 1: ornithine aminotransferase (EC 2.6.1.13). Genes: rocD (CQS04_08995, A0A2M9F1C3)
  a 2-oxocarboxylate + L-ornithine = L-glutamate 5-semialdehyde + an L-alpha-amino acid [RHEA:13877]

Sub-pathway: L-proline from L-glutamate 5-semialdehyde
Step 1 of 1: pyrroline-5-carboxylate reductase (EC 1.5.1.2). Genes: proC (CQS04_01785, A0A2M9F2D9)
  L-proline + NAD(+) = (S)-1-pyrroline-5-carboxylate + NADH + 2 H(+) [RHEA:14105]
  L-proline + NADP(+) = (S)-1-pyrroline-5-carboxylate + NADPH + 2 H(+) [RHEA:14109]
